Myo-inositol biosynthesis in Aspergillus rambellii

Class: Polyol metabolism. Proteins placed by automatic annotation (unreviewed entries).

Sub-pathway: myo-inositol from D-glucose 6-phosphate
Step 1 of 2: inositol-3-phosphate synthase (EC 5.5.1.4). Genes: ARAM_004374 (A0A0F8VAS5)
  D-glucose 6-phosphate = 1D-myo-inositol 3-phosphate [RHEA:10716]
Step 2 of 2: inositol-phosphate phosphatase (EC 3.1.3.25). Genes: ARAM_006946 (A0A0F8UIT2), ARAM_004881 (A0A0F8VB20)
  a myo-inositol phosphate + H2O = myo-inositol + phosphate [RHEA:24056]
